Chloroalkane and chloroalkene degradation - Saccharolobus caldissimus
KEGG pathway scas00625
Organism: Saccharolobus caldissimus (Prokaryotes > Archaea > Thermoproteota > Saccharolobus)
The steps and any description are KEGG's general ones. This genome's genes are matched to them by orthology.
Only part of this genome's gene assignments is listed here.
Class: Metabolism > Xenobiotics biodegradation and metabolism

Reactions:
  Chloroacetic acid => Glycolate. Chloroacetic acid + H2O <=> Glycolate + Hydrochloric acid (R05287, EC 3.8.1.2, 3.8.1.3). Catalysed by 2-haloacid dehalogenase: SACC_06810, SACC_13150; haloacetate dehalogenase: SACC_10520, SACC_13870.
  trans-3-Chloro-2-propene-1-ol => trans-3-Chloroallyl aldehyde. trans-3-Chloro-2-propene-1-ol + NAD+ <=> trans-3-Chloroallyl aldehyde + NADH + H+ (R05233, EC 1.1.1.1). Catalysed by alcohol dehydrogenase, propanol-preferring: SACC_10680, SACC_14330, SACC_16600, SACC_17760.
  cis-3-Chloro-2-propene-1-ol => cis-3-Chloroallyl aldehyde. cis-3-Chloro-2-propene-1-ol + NAD+ <=> cis-3-Chloroallyl aldehyde + NADH + H+ (R05234, EC 1.1.1.1). Catalysed by alcohol dehydrogenase, propanol-preferring: SACC_10680, SACC_14330, SACC_16600, SACC_17760.
